Organism: Oryza brachyantha
Source: MapMan bin assignment (PLAZA 5.0)

Genes assigned to this bin (1):
- OB07G19690

MapMan bin: Protein homeostasis > ubiquitin-proteasome system > ubiquitin-fold protein conjugation > URM conjugation > ubiquitin-fold protein (URM1)
Identifier: 19.2.2.7.1
Parent bin: Protein homeostasis > ubiquitin-proteasome system > ubiquitin-fold protein conjugation > URM conjugation
